MapMan bin: Protein biosynthesis > aminoacyl-tRNA synthetase activities > phenylalanine-tRNA ligase heterodimer > subunit beta
Species: Beta vulgaris subsp. vulgaris
Database: MapMan bin assignment (MapMan store resource 534)
Identifier: 17.2.16.2
Parent bin: Protein biosynthesis > aminoacyl-tRNA synthetase activities > phenylalanine-tRNA ligase heterodimer

Genes assigned to this bin (1):
- bv6_144980_fnkk
